NAD metabolism in Haemophilus parahaemolyticus CCUG 3716 3716T
Subsystem of AGORA2 Haemophilus parahaemolyticus CCUG 3716 3716T, a genome-scale metabolic model of Haemophilus parahaemolyticus CCUG 3716 3716T, version 2.01. It holds 10 reactions and 6 genes.
Reactions are grouped by the subsystem they have in other AGORA2 strains.

1. NAD Kinase, EC 2.7.1.23
   ATP + NAD+ => ADP + H+ + NADP+  (cytoplasm)
   Genes: B0185_RS08400

2. NAD kinase (dTTP), EC 2.7.1.23
   dTTP + NAD+ => dTDP + H+ + NADP+  (cytoplasm)
   Genes: B0185_RS08400

3. nicotinamide-nucleotide adenylyltransferase, EC 2.7.7.1, 2.7.7.18
   ATP + H+ + NMN => NAD+ + Diphosphate  (cytoplasm)
   Genes: B0185_RS09760

4. NMN phosphatase, EC 3.1.3.2
   ADP + H+ + NMN => ATP + N-Ribosylnicotinamide  (cytoplasm)
   Genes: B0185_RS09760

5. Purine-Nucleoside Phosphorylase, EC 2.4.2.-, 2.4.2.1
   phosphate + N-Ribosylnicotinamide <=> H+ + Nicotinamide + alpha-D-Ribose 1-phosphate  (cytoplasm)
   Genes: B0185_RS00625

6. nucleotide phosphatase, EC 2.4.2.1
   H+ + Nicotinate + alpha-D-Ribose 1-phosphate <=> Nicotinate D-ribonucleoside + phosphate  (cytoplasm)
   Genes: B0185_RS00625

7. NAD(P) transhydrogenase (B-specific), EC 1.6.1.1
   NAD+ + NADPH <=> NADH + NADP+  (cytoplasm)
   Genes: B0185_RS08840 or B0185_RS08835

8. NAPRTase, EC 2.4.2.11
   H+ + Nicotinate + 5-Phospho-alpha-D-ribose 1-diphosphate => Nicotinate D-ribonucleotide + Diphosphate  (cytoplasm)

9. Nicotinate-nucleotide dimethylbenzimidazole phosphoribosyltransferase, EC 2.4.2.21
   5,6-Dimethylbenzimidazole + Nicotinate D-ribonucleotide => N1-(5-Phospho-alpha-D-ribosyl)-5,6-dimethylbenzimidazole + H+ + Nicotinate  (cytoplasm)

10. Nicotinate D-Ribonucleotide Phosphohydrolase, EC 3.1.3.-, 3.1.3.5
   H2O + Nicotinate D-ribonucleotide => Nicotinate D-ribonucleoside + phosphate  (cytoplasm)
   Genes: B0185_RS07120

Genes: B0185_RS08400, B0185_RS09760, B0185_RS00625, B0185_RS07120, B0185_RS08840, B0185_RS08835